Carbohydrate-active enzymes of one genome, by CAZy family (locus or protein name [GenBank protein]).
Glycoside Hydrolases (GH) in 60 proteins; GlycosylTransferases (GT) in 67 proteins; Polysaccharide Lyases (PL) in 1 proteins; Carbohydrate Esterases (CE) in 6 proteins; Carbohydrate-Binding Modules (CBM) in 8 proteins

GH1
  LZK81_17020 [UIK07770.1]
GH2
  LZK81_22230 [UIK05324.1]
  LZK81_11225 [UIK07480.1]
GH3
  LZK81_28025 [UIK08240.1]
  LZK81_09295 (NagZ) [UIK07128.1]
  LZK81_25350 [UIK08811.1]
GH5
  LZK81_22240 [UIK05326.1]
  LZK81_17735 [UIK04502.1]
GH13
  LZK81_26120 [UIK08890.1]
  LZK81_15395 [UIK04071.1]
  LZK81_14710 [UIK03948.1]
  LZK81_03730 [UIK06123.1]
  LZK81_17660 (fragment) [UIK04490.1]
  LZK81_04950 (TreS) [UIK07620.1]
  LZK81_15830 (TreY) [UIK04150.1]
GH16
  LZK81_00415 [UIK05511.1]
  LZK81_18150 [UIK04578.1]
GH19
  LZK81_06255 (fragment) [UIK06577.1]
  LZK81_20435 [UIK04990.1]
GH23
  LZK81_08440 [UIK06975.1]
  LZK81_06760 [UIK06666.1]
  LZK81_12580 [UIK03557.1]
  LZK81_12555 [UIK03552.1]
GH24
  LZK81_26490 (fragment) [UIK07969.1]
  LZK81_20040 [UIK04919.1]
GH25
  LZK81_12600 [UIK03561.1]
  LZK81_26430 [UIK07960.1]
GH28
  LZK81_25260 [UIK08794.1]
  LZK81_26620 [UIK07995.1]
GH31
  LZK81_18035 [UIK04557.1]
GH33
  LZK81_22925 [UIK08365.1]
GH42
  LZK81_26565 [UIK07984.1]
GH43+CBM91
  LZK81_11245 [UIK07484.1]
GH77
  LZK81_23180 (MalQ) [UIK08413.1]
GH88
  LZK81_25080 [UIK08761.1]
GH102
  LZK81_00045 [UIK05450.1]
GH103
  LZK81_16495 [UIK04276.1]
  LZK81_12605 [UIK03562.1]
  LZK81_22755 [UIK05419.1]
  LZK81_01315 [UIK07579.1]
GH105
  LZK81_25255 [UIK08793.1]
  LZK81_19635 [UIK04842.1]
  LZK81_28630 [UIK08352.1]
  LZK81_26615 [UIK07994.1]
GH130
  LZK81_27660 [UIK08173.1]
GH144
  LZK81_16275 [UIK04234.1]
GH154
  LZK81_25060 [UIK08757.1]
GHnc
  LZK81_15680 [UIK04123.1]
  LZK81_03625 [UIK06102.1]
  LZK81_26590 [UIK07989.1]
  LZK81_18675 [UIK04675.1]
GHnc+GH13
  LZK81_04955 [UIK06342.1]
GT2
  LZK81_00365 [UIK05501.1]
  LZK81_18340 [UIK04613.1]
  LZK81_08020 [UIK06900.1]
  LZK81_23450 [UIK08463.1]
  LZK81_06645 [UIK06644.1]
  LZK81_18135 [UIK04576.1]
  LZK81_02140 [UIK05831.1]
  LZK81_24795 [UIK08709.1]
  LZK81_18140 [UIK04577.1]
  LZK81_03340 (BcsA) [UIK06055.1]
  LZK81_24850 [UIK08718.1]
  LZK81_18280 [UIK04601.1]
  LZK81_18170 [UIK04582.1]
  LZK81_24500 [UIK08655.1]
  LZK81_18130 [UIK04575.1]
  LZK81_26880 [UIK08042.1]
  LZK81_26885 [UIK08043.1]
  LZK81_03550 [UIK06093.1]
  LZK81_29055 (NodC) [UIK08951.1]
  LZK81_18160 [UIK04580.1]
GT2+GT4
  LZK81_23415 [UIK08457.1]
GT4
  LZK81_14740 [UIK03954.1]
  LZK81_23425 [UIK08459.1]
  LZK81_08010 [UIK06898.1]
  LZK81_00345 [UIK05498.1]
  LZK81_23460 [UIK08465.1]
  LZK81_17755 [UIK04506.1]
  LZK81_18240 [UIK04594.1]
  LZK81_17765 [UIK04508.1]
  LZK81_00410 [UIK05510.1]
  LZK81_08005 [UIK06897.1]
  LZK81_07980 [UIK06892.1]
  LZK81_00375 [UIK05503.1]
  LZK81_18345 [UIK04614.1]
  LZK81_14010 [UIK07731.1]
  LZK81_00385 [UIK05505.1]
  LZK81_14015 [UIK03820.1]
  LZK81_22450 [UIK05365.1]
  LZK81_27665 [UIK08174.1]
  LZK81_23475 [UIK08467.1]
  LZK81_07760 [UIK06850.1]
GT5
  LZK81_16685 (GlgA) [UIK04307.1]
  LZK81_17605 (GlgA) [UIK04480.1]
GT8
  LZK81_16020 [UIK04185.1]
GT19
  LZK81_09800 (LpxB) [UIK07217.1]
GT20
  LZK81_02555 (OtsA) [UIK05911.1]
GT25
  LZK81_14020 [UIK03821.1]
GT26
  LZK81_17745 [UIK04504.1]
GT28
  LZK81_12495 (MurG) [UIK03542.1]
GT30
  LZK81_04510 (WaaA) [UIK06262.1]
GT35
  LZK81_16670 [UIK04304.1]
GT41
  LZK81_03560 [UIK06095.1]
GT51
  LZK81_13745 [UIK07726.1]
  LZK81_21550 (MtgA) [UIK05205.1]
  LZK81_06180 [UIK06563.1]
  LZK81_21685 (PbpC) [UIK05231.1]
  LZK81_08400 [UIK06969.1]
  LZK81_01475 [UIK05705.1]
GT83
  LZK81_06640 (fragment) [UIK06643.1]
  LZK81_03010 [UIK05995.1]
GT84+GH189+GH94
  LZK81_21620 [UIK05219.1]
GT119
  LZK81_12500 (FtsW) [UIK03543.1]
GTnc
  LZK81_04625 [UIK07615.1]
  LZK81_24930 [UIK08733.1]
  LZK81_16930 [UIK04352.1]
  LZK81_03700 [UIK06117.1]
PL33
  LZK81_25095 [UIK08764.1]
CE4
  LZK81_29060 (NodB) [UIK08952.1]
  LZK81_15010 (PuuE) [UIK04003.1]
  LZK81_07340 [UIK06773.1]
CE9
  LZK81_01100 (NagA) [UIK05639.1]
  LZK81_04985 [UIK06347.1]
CE11
  LZK81_12455 (LpxC) [UIK03535.1]
CBM48+GH13
  LZK81_15825 (TreZ) [UIK04149.1]
  LZK81_17610 (GlgX) [UIK04481.1]
  LZK81_16675 (GlgB) [UIK04305.1]
  LZK81_16695 (GlgX) [UIK04309.1]
  LZK81_04945 (GlgB) [UIK06341.1]
CBM50
  LZK81_07065 [UIK06721.1]
  LZK81_16445 [UIK04266.1]

This is Neorhizobium galegae 7g.